NAD(+) biosynthesis in Gordonia namibiensis NBRC 108229

Class: Cofactor biosynthesis. Proteins placed by automatic annotation (unreviewed entries).

Sub-pathway: iminoaspartate from L-aspartate (oxidase route)
Step 1 of 1: L-aspartate oxidase (EC 1.4.3.16). Genes: nadB (GONAM_56_00220, K6XUK8)
  L-aspartate + O2 = iminosuccinate + H2O2 [RHEA:25876]

Sub-pathway: nicotinate D-ribonucleotide from nicotinate
Step 1 of 1: nicotinate phosphoribosyltransferase (EC 6.3.4.21). Genes: pncB (GONAM_37_00150, K6W078)
  5-phospho-alpha-D-ribose 1-diphosphate + nicotinate + ATP + H2O = nicotinate beta-D-ribonucleotide + ADP + phosphate + diphosphate [RHEA:36163]

Sub-pathway: quinolinate from iminoaspartate
Step 1 of 1: quinolinate synthase (EC 2.5.1.72). Genes: nadA (GONAM_46_00310, K6XTL4)
  iminosuccinate + dihydroxyacetone phosphate = quinolinate + phosphate + 2 H2O + H(+) [RHEA:25888]

Sub-pathway: nicotinate D-ribonucleotide from quinolinate
Step 1 of 1: nicotinate-nucleotide diphosphorylase (carboxylating) (EC 2.4.2.19). Genes: nadC (GONAM_46_00320, K6WRY5)
  nicotinate beta-D-ribonucleotide + CO2 + diphosphate = quinolinate + 5-phospho-alpha-D-ribose 1-diphosphate + 2 H(+) [RHEA:12733]

Sub-pathway: deamido-NAD(+) from nicotinate D-ribonucleotide
Step 1 of 1: nicotinate-nucleotide adenylyltransferase (EC 2.7.7.18). Genes: nadD (GONAM_09_01260, K6WJF3)
  nicotinate beta-D-ribonucleotide + ATP + H(+) = deamido-NAD(+) + diphosphate [RHEA:22860]

Sub-pathway: NAD(+) from deamido-NAD(+) (L-Gln route)
Step 1 of 1: NAD(+) synthase (glutamine-hydrolyzing) (EC 6.3.5.1). Genes: nadE (GONAM_11_01400, K6WKQ6)
  deamido-NAD(+) + L-glutamine + ATP + H2O = L-glutamate + AMP + diphosphate + NAD(+) + H(+) [RHEA:24384]

Sub-pathway: NAD(+) from deamido-NAD(+) (ammonia route)
Step 1 of 1: NAD(+) synthase (EC 6.3.1.5). Genes: nadE (GONAM_11_01390, K6XM97)
  deamido-NAD(+) + NH4(+) + ATP = AMP + diphosphate + NAD(+) + H(+) [RHEA:21188]
